Organism: Durio zibethinus
Source: MapMan bin assignment (PLAZA 5.0)

Subgroup 1 (1):
Duzib168G0313

Kinase (3):
Duzib160G0518, Duzib192G0877, Duzib235G0619

NAD-dependent dehydrogenase (4):
Duzib128G1267, Duzib114G0658, Duzib093G0731, Duzib106G0115

FAD-dependent dehydrogenase (2):
Duzib128G1288, Duzib114G0668

MapMan bin: Lipid metabolism > lipid degradation > glycerol metabolism
Identifier: 5.7.4
Parent bin: Lipid metabolism > lipid degradation
Child terms with annotated genes: Lipid metabolism > lipid degradation > glycerol metabolism > glycerol-3-phosphatase (1); Lipid metabolism > lipid degradation > glycerol metabolism > glycerol kinase (3); Lipid metabolism > lipid degradation > glycerol metabolism > NAD-dependent glycerol-3-phosphate dehydrogenase (4); Lipid metabolism > lipid degradation > glycerol metabolism > FAD-dependent glycerol-3-phosphate dehydrogenase (2)
